FAD biosynthesis in Paenibacillus ferrarius

Class: Cofactor biosynthesis. Proteins placed by automatic annotation (unreviewed entries).

Sub-pathway: FAD from FMN
Step 1 of 1: FAD synthase (EC 2.7.7.2); riboflavin kinase (EC 2.7.1.26). Genes: BC351_01680 (A0A1V4HSY5)
  FMN + ATP + H(+) = FAD + diphosphate [RHEA:17237]
  riboflavin + ATP = FMN + ADP + H(+) [RHEA:14357]
